Proline biosynthesis in Serpentinimonas raichei A1

Genome GCF_000828895.1 (Betaproteobacteria); 3 of 4 orthologous groups present.

- ProB, Glutamate 5-kinase (COG0263; EC 2.7.2.11): SRAA_RS08085 (WP_045531993.1, 392 aa)
- ProA, Gamma-glutamyl phosphate reductase (COG0014; EC 1.2.1.41): SRAA_RS11220 (WP_029462749.1, 431 aa)
- ProC, Pyrroline-5-carboxylate reductase (COG0345; EC 1.5.1.2): SRAA_RS00130 (WP_082040060.1, 308 aa)
Not found in this genome: OCDMu (COG2423)
